Organism: Glycomyces albidus. Proteins placed by automatic annotation (unreviewed entries).

Member: glucuronate isomerase (EC 5.3.1.12). Genes: uxaC (GFD30_24675, A0A6L5GGC0)
  D-glucuronate = D-fructuronate [RHEA:13049]

Pathway: pentose and glucuronate interconversion (carbohydrate metabolism) in Glycomyces albidus.
